4-amino-2-methyl-5-diphosphomethylpyrimidine biosynthesis II in Halopteris paniculata
Subsystem of phaeogem Halopteris paniculata, a genome-scale metabolic model of Halopteris paniculata. It holds 5 reactions and 11 genes.

1. ATP:pyridoxal 5'-phosphotransferase (PNKIN-RXN)
   ATP + pyridoxine => H+ + ADP + pyridoxine 5'-phosphate  (cytosol)
   Genes: (H_paniculata_contig5741_13302_1) or (H_paniculata_contig3819_10010_1) or (H_paniculata_contig5741_13302_1 and H_paniculata_contig3819_10010_1)

2. Pyridoxine 5-phosphate:oxygen oxidoreductase (deaminating) (PNPOXI-RXN)
   dioxygen + pyridoxine 5'-phosphate => hydrogen peroxide + pyridoxal 5'-phosphate  (cytosol)
   Genes: (H_paniculata_contig22797_6077_1) or (H_paniculata_contig7291_15262_1) or (H_paniculata_contig380_9965_1) or (H_paniculata_contig4513_11354_1)

3. Pyridoxine:NADP+ 4-oxidoreductase (PYRIDOXINE-4-DEHYDROGENASE-RXN)
   NADP+ + pyridoxine <=> H+ + NADPH + pyridoxal  (cytosol)
   Genes: (H_paniculata_contig331_8884_1) or (H_paniculata_contig472_11738_1)

4. ATP:pyridoxal 5'-phosphotransferase (PYRIDOXKIN-RXN)
   pyridoxal + ATP => pyridoxal 5'-phosphate + H+ + ADP  (cytosol)
   Genes: (H_paniculata_contig5741_13302_1 and H_paniculata_contig3819_10010_1) or (H_paniculata_contig5741_13302_1) or (H_paniculata_contig3819_10010_1)

5. ATP:4-amino-2-methyl-5-phosphomethylpyrimidine phosphotransferase (PYRIMSYN3-RXN)
   4-amino-2-methyl-5-(phosphooxymethyl)pyrimidine + ATP => 4-amino-2-methyl-5-(diphosphooxymethyl)pyrimidine + ADP  (cytosol)
   Genes: (H_paniculata_contig1432_2610_1) or (H_paniculata_contig12506_1573_1 and H_paniculata_contig3800_9969_1)

Genes: H_paniculata_contig5741_13302_1, H_paniculata_contig3819_10010_1, H_paniculata_contig22797_6077_1, H_paniculata_contig7291_15262_1, H_paniculata_contig380_9965_1, H_paniculata_contig4513_11354_1, H_paniculata_contig331_8884_1, H_paniculata_contig472_11738_1, H_paniculata_contig1432_2610_1, H_paniculata_contig12506_1573_1, H_paniculata_contig3800_9969_1